Pathway: Glycine, serine and threonine metabolism - Burkholderia diffusa
KEGG pathway bdf00260
Organism: Burkholderia diffusa (Prokaryotes > Bacteria > Betaproteobacteria > Burkholderia)
Genes are placed on KEGG's reference pathway by orthology. The organism may not use every step.
Class: Metabolism > Amino acid metabolism

Serine is derived from 3-phospho-D-glycerate, an intermediate of glycolysis, and glycine is derived from serine. Threonine is an essential amino acid, which animals cannot synthesize. In bacteria and plants, threonine is derived from aspartate.

Betaine degradation, bacteria, betaine => pyruvate (module M00975, complete in this genome):
Step 1: Betaine => N,N-Dimethylglycine. Betaine + NADH + H+ + Oxygen <=> N,N-Dimethylglycine + NAD+ + Formaldehyde + H2O (R13016, EC 1.14.13.251). Catalysed by glycine betaine monooxygenase A: WI26_24185, WI26_24435; glycine betaine monooxygenase B: WI26_24230, WI26_24430.
Step 2: N,N-Dimethylglycine => Sarcosine. N,N-Dimethylglycine + 2 Oxidized ferredoxin + H2O <=> Sarcosine + Formaldehyde + 2 Reduced ferredoxin + 2 H+ (R13028, EC 1.5.7.3). Catalysed by N,N-dimethylglycine/sarcosine dehydrogenase: WI26_24455; N,N-dimethylglycine/sarcosine dehydrogenase ferredoxin subunit: WI26_24450; N,N-dimethylglycine/sarcosine catabolism electron transfer flavoprotein subunit alpha: WI26_24445; N,N-dimethylglycine/sarcosine catabolism electron transfer flavoprotein subunit beta: WI26_24440.
Step 3: Sarcosine => Glycine. Sarcosine + H2O + Oxygen <=> Glycine + Formaldehyde + Hydrogen peroxide (R00610, EC 1.5.3.1). Catalysed by sarcosine oxidase, subunit alpha: WI26_24715; sarcosine oxidase, subunit beta: WI26_24725; sarcosine oxidase, subunit delta: WI26_24720; sarcosine oxidase, subunit gamma: WI26_24710. Alternatively: Sarcosine + Tetrahydrofolate + Oxygen <=> Glycine + 5,10-Methylenetetrahydrofolate + Hydrogen peroxide (R12967, EC 1.5.3.24). Catalysed by sarcosine oxidase, subunit alpha: WI26_24715; sarcosine oxidase, subunit beta: WI26_24725; sarcosine oxidase, subunit delta: WI26_24720; sarcosine oxidase, subunit gamma: WI26_24710. Alternatively: Sarcosine + 2 Oxidized ferredoxin + H2O <=> Glycine + Formaldehyde + 2 Reduced ferredoxin + 2 H+ (R13029, EC 1.5.7.3). Catalysed by N,N-dimethylglycine/sarcosine dehydrogenase: WI26_24455; N,N-dimethylglycine/sarcosine dehydrogenase ferredoxin subunit: WI26_24450; N,N-dimethylglycine/sarcosine catabolism electron transfer flavoprotein subunit alpha: WI26_24445; N,N-dimethylglycine/sarcosine catabolism electron transfer flavoprotein subunit beta: WI26_24440.
Step 4: Glycine <=> L-Serine. 5,10-Methylenetetrahydrofolate + Glycine + H2O <=> Tetrahydrofolate + L-Serine (R00945, EC 2.1.2.1). Catalysed by glycine hydroxymethyltransferase: glyA (WI26_03515), glyA (WI26_16470), glyA (WI26_24470).
Step 5: L-Serine => Pyruvate. L-Serine <=> Pyruvate + Ammonia (R00220, EC 4.3.1.17, 4.3.1.19). Catalysed by L-serine dehydratase: WI26_00710, WI26_24730; threonine dehydratase: WI26_09265, WI26_13195, eutB (WI26_29895); L-serine/L-threonine ammonia-lyase: WI26_05755.

Threonine biosynthesis, aspartate => homoserine => threonine (module M00018, complete in this genome):
Step 1: L-Aspartate => 4-Phospho-L-aspartate. ATP + L-Aspartate <=> ADP + 4-Phospho-L-aspartate (R00480, EC 2.7.2.4). Catalysed by aspartate kinase: WI26_09900.
Step 2: 4-Phospho-L-aspartate => L-Aspartate 4-semialdehyde. L-Aspartate 4-semialdehyde + Orthophosphate + NADP+ <=> 4-Phospho-L-aspartate + NADPH + H+ (R02291, EC 1.2.1.11). Catalysed by aspartate-semialdehyde dehydrogenase: WI26_18540.
Step 3: L-Aspartate 4-semialdehyde <=> L-Homoserine. L-Homoserine + NAD+ <=> L-Aspartate 4-semialdehyde + NADH + H+ (R01773, EC 1.1.1.3). Catalysed by homoserine dehydrogenase: WI26_08785. Alternatively: L-Homoserine + NADP+ <=> L-Aspartate 4-semialdehyde + NADPH + H+ (R01775, EC 1.1.1.3). Catalysed by homoserine dehydrogenase: WI26_08785.
Step 4: L-Homoserine => O-Phospho-L-homoserine. ATP + L-Homoserine <=> ADP + O-Phospho-L-homoserine (R01771, EC 2.7.1.39). Catalysed by homoserine kinase type II: WI26_18090.
Step 5: O-Phospho-L-homoserine => L-Threonine. O-Phospho-L-homoserine + H2O <=> L-Threonine + Orthophosphate (R01466, EC 4.2.3.1). Catalysed by threonine synthase: WI26_08780.

Ectoine degradation, ectoine => aspartate (module M00919, complete in this genome):
Step 1: Ectoine => N(alpha)-Acetyl-L-2,4-diaminobutyrate. Ectoine + H2O <=> N(alpha)-Acetyl-L-2,4-diaminobutyrate (R09800, EC 3.5.4.44). Catalysed by ectoine hydrolase: WI26_29885.
Step 2: N(alpha)-Acetyl-L-2,4-diaminobutyrate => L-2,4-Diaminobutanoate. N(alpha)-Acetyl-L-2,4-diaminobutyrate + H2O <=> L-2,4-Diaminobutanoate + Acetate (R09801, EC 3.5.1.125). Catalysed by N2-acetyl-L-2,4-diaminobutanoate deacetylase: WI26_29880.
Step 3: L-2,4-Diaminobutanoate => L-Aspartate 4-semialdehyde. L-Glutamate + L-Aspartate 4-semialdehyde <=> 2-Oxoglutarate + L-2,4-Diaminobutanoate (R06977, EC 2.6.1.76). Catalysed by L-2,4-diaminobutyrate transaminase: WI26_29865.
Step 4: L-Aspartate 4-semialdehyde => L-Aspartate. L-Aspartate 4-semialdehyde + NAD+ + H2O <=> L-Aspartate + NADH + H+ (R09805, EC 1.2.1.-). Catalysed by aspartate-semialdehyde dehydrogenase: WI26_29870.

Serine biosynthesis, glycerate-3P => serine (module M00020, complete in this genome):
Step 1: 3-Phospho-D-glycerate <=> 3-Phosphonooxypyruvate. 3-Phospho-D-glycerate + NAD+ <=> 3-Phosphonooxypyruvate + NADH + H+ (R01513, EC 1.1.1.95). Catalysed by D-3-phosphoglycerate dehydrogenase / 2-oxoglutarate reductase: WI26_15180, WI26_21690.
Step 2: 3-Phosphonooxypyruvate <=> O-Phospho-L-serine. O-Phospho-L-serine + 2-Oxoglutarate <=> 3-Phosphonooxypyruvate + L-Glutamate (R04173, EC 2.6.1.52). Catalysed by phosphoserine aminotransferase: WI26_04705.
Step 3: O-Phospho-L-serine => L-Serine. O-Phospho-L-serine + H2O <=> L-Serine + Orthophosphate (R00582, EC 3.1.3.3). Catalysed by phosphoserine phosphatase: WI26_08420.

Betaine biosynthesis, choline => betaine (module M00555, complete in this genome):
Step 1: Choline => Betaine aldehyde. Choline + Acceptor <=> Betaine aldehyde + Reduced acceptor (R01025, EC 1.1.99.1). Catalysed by choline dehydrogenase: WI26_24555.
Step 2: Betaine aldehyde => Betaine. Betaine aldehyde + NAD+ + H2O <=> Betaine + NADH + 2 H+ (R02565, EC 1.2.1.8). Catalysed by betaine-aldehyde dehydrogenase: WI26_16385, WI26_24550, WI26_28555. Alternatively: Betaine aldehyde + NADP+ + H2O <=> Betaine + NADPH + 2 H+ (R02566, EC 1.2.1.8). Catalysed by betaine-aldehyde dehydrogenase: WI26_16385, WI26_24550, WI26_28555.

Glycine cleavage system (module M00621, complete in this genome):
Step 1: Glycine + Lipoylprotein <=> [Protein]-S8-aminomethyldihydrolipoyllysine + CO2 (R03425, EC 1.4.4.2). Catalysed by glycine cleavage system P protein (glycine dehydrogenase): WI26_00720.
Step 2: [Protein]-S8-aminomethyldihydrolipoyllysine + Tetrahydrofolate <=> Dihydrolipoylprotein + 5,10-Methylenetetrahydrofolate + Ammonia (R04125, EC 2.1.2.10). Catalysed by glycine cleavage system T protein (aminomethyltransferase): WI26_00730.
Step 3: Dihydrolipoylprotein => Lipoylprotein. Dihydrolipoylprotein + NAD+ <=> Lipoylprotein + NADH + H+ (R03815, EC 1.8.1.4). Catalysed by dihydrolipoyl dehydrogenase: WI26_05720, WI26_06870, WI26_10195.
Step 4: From the substrate of step 2: Glycine + Tetrahydrofolate => Ammonia + 5,10-Methylenetetrahydrofolate. Glycine + Tetrahydrofolate + NAD+ <=> 5,10-Methylenetetrahydrofolate + Ammonia + CO2 + NADH + H+ (R01221, EC 1.4.1.27). Catalysed by glycine cleavage system P protein (glycine dehydrogenase): WI26_00720; dihydrolipoyl dehydrogenase: WI26_05720, WI26_06870, WI26_10195; glycine cleavage system T protein (aminomethyltransferase): WI26_00730; glycine cleavage system H protein: WI26_00725.

Further reactions:
5-Hydroxyectoine <=> (2S,3S)-2-Acetamido-3-hydroxy-4-aminobutyrate. 5-Hydroxyectoine + H2O <=> (2S,3S)-2-Acetamido-3-hydroxy-4-aminobutyrate (R13638, EC 3.5.4.44). Catalysed by ectoine hydrolase: WI26_29885.
(2S,3S)-2-Acetamido-3-hydroxy-4-aminobutyrate => 4-Amino-L-allothreonine. (2S,3S)-2-Acetamido-3-hydroxy-4-aminobutyrate + H2O <=> 4-Amino-L-allothreonine + Acetate (R13639, EC 3.5.1.125). Catalysed by N2-acetyl-L-2,4-diaminobutanoate deacetylase: WI26_29880.
L-Threonine <=> Glycine. L-Threonine <=> Glycine + Acetaldehyde (R00751, EC 4.1.2.48). Catalysed by threonine aldolase: WI26_25940.
Glycine <=> L-2-Amino-3-oxobutanoic acid. Acetyl-CoA + Glycine <=> CoA + L-2-Amino-3-oxobutanoic acid (R00371, EC 2.3.1.29). Catalysed by glycine C-acetyltransferase: WI26_15390.
Glycine <=> L-Allothreonine. L-Allothreonine <=> Glycine + Acetaldehyde (R06171, EC 4.1.2.48). Catalysed by threonine aldolase: WI26_25940.
L-Allothreonine => L-2-Amino-3-oxobutanoic acid. L-Allothreonine + NADP+ <=> L-2-Amino-3-oxobutanoic acid + NADPH + H+ (R10851, EC 1.1.1.381). Catalysed by 3-hydroxy acid dehydrogenase / malonic semialdehyde reductase: WI26_03510.
L-Threonine => 2-Oxobutanoate. L-Threonine <=> 2-Oxobutanoate + Ammonia (R00996, EC 4.3.1.19). Catalysed by threonine dehydratase: WI26_09265, WI26_13195, eutB; L-serine/L-threonine ammonia-lyase: WI26_05755.
L-Threonine => L-2-Amino-3-oxobutanoic acid. L-Threonine + NAD+ <=> L-2-Amino-3-oxobutanoic acid + NADH + H+ (R01465, EC 1.1.1.103). Catalysed by threonine 3-dehydrogenase: tdh (WI26_15395).
L-Serine <=> D-Serine (R00589, EC 5.1.1.10). Catalysed by amino-acid racemase: WI26_10235.
L-Serine => Phosphatidylserine. CDP-diacylglycerol + L-Serine <=> CMP + Phosphatidylserine (R01800, EC 2.7.8.8). Catalysed by CDP-diacylglycerol---serine O-phosphatidyltransferase: WI26_10955.
L-Serine => L-Tryptophan. L-Serine + Indoleglycerol phosphate <=> L-Tryptophan + D-Glyceraldehyde 3-phosphate + H2O (R02722, EC 4.2.1.20). Catalysed by tryptophan synthase alpha chain: WI26_18570; tryptophan synthase beta chain: WI26_18560.
D-Glycerate <=> Hydroxypyruvate. D-Glycerate + NAD+ <=> Hydroxypyruvate + NADH + H+ (R01388, EC 1.1.1.29, 1.1.1.81). Catalysed by glycerate dehydrogenase: WI26_08080; glyoxylate/hydroxypyruvate/2-ketogluconate reductase: WI26_05035, WI26_08230; glyoxylate/hydroxypyruvate reductase: WI26_14270, WI26_28875.
D-Glycerate <=> Hydroxypyruvate. D-Glycerate + NADP+ <=> Hydroxypyruvate + NADPH + H+ (R01392, EC 1.1.1.79, 1.1.1.81). Catalysed by glyoxylate/hydroxypyruvate/2-ketogluconate reductase: WI26_05035, WI26_08230; glyoxylate/hydroxypyruvate reductase: WI26_14270, WI26_28875.
D-Glycerate => 2-Phospho-D-glycerate. D-Glycerate + ATP <=> 2-Phospho-D-glycerate + ADP (R08572, EC 2.7.1.165). Catalysed by glycerate 2-kinase: WI26_09155.
2-Phospho-D-glycerate <=> 3-Phospho-D-glycerate (R01518, EC 5.4.2.11). Catalysed by 2,3-bisphosphoglycerate-dependent phosphoglycerate mutase: gpmA (WI26_13790); 2,3-bisphosphoglycerate-dependent phosphoglycerate mutase: WI26_02935.

Compounds on the reference map, across all species:
CO2; Ammonia; Pyruvate; Glycine; Glyoxylate; L-Aspartate; L-Serine; L-Tryptophan; L-Cysteine; Tetrahydrofolate; 2-Oxobutanoate; Choline; 5,10-Methylenetetrahydrofolate; Hydroxypyruvate; L-Threonine; 3-Phospho-D-glycerate; Sarcosine; D-Glycerate; L-Homoserine; Creatine; 5-Aminolevulinate; L-Aspartate 4-semialdehyde; Methylglyoxal; Betaine aldehyde; Guanidinoacetate; 2-Phospho-D-glycerate; Betaine; D-Serine; 1,3-Diaminopropane; O-Phospho-L-serine; N,N-Dimethylglycine; O-Phospho-L-homoserine; [Protein]-S8-aminomethyldihydrolipoyllysine; Aminoacetone; Lipoylprotein; L-Cystathionine; Phosphatidylserine; Dihydrolipoylprotein; 4-Phospho-L-aspartate; (R)-1-Aminopropan-2-ol; 3-Phosphonooxypyruvate; L-2,4-Diaminobutanoate; L-2-Amino-3-oxobutanoic acid; L-Allothreonine; Ectoine; N(gamma)-Acetyldiaminobutyrate; 5-Hydroxyectoine; N(alpha)-Acetyl-L-2,4-diaminobutyrate

Modules complete in this genome:
Serine biosynthesis, glycerate-3P => serine (M00020)
Threonine biosynthesis, aspartate => homoserine => threonine (M00018)
Betaine biosynthesis, choline => betaine (M00555)
Glycine cleavage system (M00621)
Betaine degradation, bacteria, betaine => pyruvate (M00975)
Ectoine degradation, ectoine => aspartate (M00919)

Related pathways:
Glycolysis / Gluconeogenesis; Citrate cycle (TCA cycle); Purine metabolism; Alanine, aspartate and glutamate metabolism; Cysteine and methionine metabolism; Valine, leucine and isoleucine biosynthesis; Lysine biosynthesis; Arginine and proline metabolism; Cyanoamino acid metabolism; D-Amino acid metabolism; Glycerophospholipid metabolism; Sphingolipid metabolism; Pyruvate metabolism; Glyoxylate and dicarboxylate metabolism; Propanoate metabolism; Methane metabolism; Porphyrin metabolism; Sulfur metabolism
